Streptomycin biosynthesis in Aeromonas dhakensis
Subsystem of 196024.108 (emmamglass/ProbioticsAndWomensHealth), a genome-scale metabolic model of Aeromonas dhakensis. It holds 7 reactions and 16 genes.
The model file names no subsystems; reactions are grouped by the subsystem or pathway that their identifiers have in BiGG, VMH, KEGG or MetaCyc, so a group may be only a fragment of its pathway.
Gene identifiers with a prefix, such as atm:ANT_08960, appear to be sequence matches in KEGG and can belong to other species.

reaction | equation | compartment | EC | gene rule | PMID
rxn34232_c: Hexokinase | ATP + D-Glucose ⇌ ADP + H+ + D-glucose-6-phosphate | cytosol | 2.7.1.1, 2.7.1.2 | atm:ANT_08960 or adh:CK627_19445 or chy:CHY_0270 or mum:FCL38_14945 or pmo:Pmob_0855 or myl:C3E77_01360 | -
rxn33715_c: Dttp:Alpha-D-Glucose-1-Phosphate Thymidylyltransferase | TTP + Glucose-1-phosphate ⇌ PPi + dTDPglucose | cytosol | 2.7.7.24 | avr:B565_1538 or xyl:ET495_09035 | -
rxn33182_c: Dtdp-Glucose 4,6-Dehydratase | dTDPglucose → H2O + dTDP-4-oxo-6-deoxy-D-glucose | cytosol | 4.2.1.46 | hma:rrnAC2178 or ahj:V469_07000 | -
rxn02000_c: dTDP-4-dehydro-6-deoxy-D-glucose 3,5-epimerase | dTDP-4-oxo-6-deoxy-D-glucose ⇌ dTDP-4-oxo-L-rhamnose | cytosol | 5.1.3.13 | avr:B565_1539 or adh:CK627_03075 | -
rxn32259_c: Dtdp-4-Dehydrorhamnose Reductase | dTDP-4-oxo-L-rhamnose + NADPH + H+ ⇌ dTDP-rhamnose + NADP | cytosol | 1.1.1.133 | ahj:V469_07005 | -
rxn28001_c: Myo-Inositol-1(Or 4)-Monophosphatase | Inositol 3-phosphate + H2O → Phosphate + L-Inositol | cytosol | 3.1.3.25 | eat:EAT1b_2794 or ahd:AI20_10485 | -
rxn00879_c: myo-Inositol:NAD+ 2-oxidoreductase | NAD + L-Inositol ⇌ 2-Inosose + NADH + H+ | cytosol | 1.1.1.18 | tpro:Ga0080559_TMP2187 | -

Genes: ahj:V469_07005, atm:ANT_08960, adh:CK627_19445, chy:CHY_0270, mum:FCL38_14945, pmo:Pmob_0855, myl:C3E77_01360, avr:B565_1538, xyl:ET495_09035, avr:B565_1539, adh:CK627_03075, eat:EAT1b_2794, ahd:AI20_10485, tpro:Ga0080559_TMP2187, hma:rrnAC2178, ahj:V469_07000